Purine nucleoside salvage in Planotetraspora kaengkrachanensis

Class: Purine metabolism. Proteins placed by automatic annotation (unreviewed entries).

Member: purine-nucleoside phosphorylase (EC 2.4.2.1). Genes: Pka01_30740 (A0A8J3LWG4)
  a purine D-ribonucleoside + phosphate = a purine nucleobase + alpha-D-ribose 1-phosphate [RHEA:19805]
Member: purine-nucleoside phosphorylase (EC 2.4.2.1). Genes: punA (Pka01_54350, A0A8J3PWP3)
  a purine 2'-deoxy-D-ribonucleoside + phosphate = a purine nucleobase + 2-deoxy-alpha-D-ribose 1-phosphate [RHEA:36431]
